Organism: Granulicella rosea. Proteins placed by automatic annotation (unreviewed entries).

Member: protein-tyrosine-phosphatase (EC 3.1.3.48). Genes: SAMN05421770_102598 (A0A239HWH0)
  O-phospho-L-tyrosyl-[protein] + H2O = L-tyrosyl-[protein] + phosphate [RHEA:10684]

Pathway: capsule polysaccharide biosynthesis (capsule biogenesis) in Granulicella rosea.
